L-phenylalanine degradation in Danaus plexippus plexippus

Class: Amino-acid degradation. Proteins placed by automatic annotation (unreviewed entries).

Sub-pathway: acetoacetate and fumarate from L-phenylalanine
Step 1 of 6: phenylalanine 4-monooxygenase (EC 1.14.16.1). Genes: KGM_203007 (A0A212EKD7)
  (6R)-L-erythro-5,6,7,8-tetrahydrobiopterin + L-phenylalanine + O2 = (4aS,6R)-4a-hydroxy-L-erythro-5,6,7,8-tetrahydrobiopterin + L-tyrosine [RHEA:20273]
Step 2 of 6: tyrosine transaminase (EC 2.6.1.5); aromatic-amino-acid transaminase (EC 2.6.1.57). Genes: KGM_211111 (A0A212EN53)
  L-tyrosine + 2-oxoglutarate = 3-(4-hydroxyphenyl)pyruvate + L-glutamate [RHEA:15093]
Step 4 of 6: homogentisate 1,2-dioxygenase (EC 1.13.11.5). Genes: KGM_215485 (A0A212F454)
  homogentisate + O2 = 4-maleylacetoacetate + H(+) [RHEA:15449]
Step 5 of 6: maleylacetoacetate isomerase (EC 5.2.1.2). Genes: KGM_213100 (A0A212FF03)
  4-maleylacetoacetate = 4-fumarylacetoacetate [RHEA:14817]
Step 5 of 6: maleylacetoacetate isomerase (EC 5.2.1.2); glutathione transferase (EC 2.5.1.18). Genes: KGM_214720 (A0A212F981)
  4-maleylacetoacetate = 4-fumarylacetoacetate [RHEA:14817]
  RX + glutathione = an S-substituted glutathione + a halide anion + H(+) [RHEA:16437]
Step 6 of 6: fumarylacetoacetase (EC 3.7.1.2). Genes: KGM_209521 (A0A212F8L0)
  4-fumarylacetoacetate + H2O = acetoacetate + fumarate + H(+) [RHEA:10244]
